Lipid metabolism > glycerolipid synthesis > phosphatidylcholine > methylation pathway
Arabidopsis thaliana, MapMan bin assignment (Mercator4 X4, Ensembl Plants 39)

Identifier: 5.2.3.2
Parent bin: Lipid metabolism > glycerolipid synthesis > phosphatidylcholine
Child terms with annotated genes: Lipid metabolism > glycerolipid synthesis > phosphatidylcholine > methylation pathway > phosphatidylethanolamine N-methyltransferase (2); Lipid metabolism > glycerolipid synthesis > phosphatidylcholine > methylation pathway > N-methylphospholipid methyltransferase (1)

Lipid metabolism > glycerolipid synthesis > phosphatidylcholine > methylation pathway > phosphatidylethanolamine N-methyltransferase (2):
AT1G73600, PMEAMT

Lipid metabolism > glycerolipid synthesis > phosphatidylcholine > methylation pathway > N-methylphospholipid methyltransferase (1):
- PLMT (phospholipid N-methyltransferase)
